AGORA2 Streptococcus uberis 0140J: Terpenoid backbone biosynthesis
Organism: Streptococcus uberis 0140J
7 reactions and 3 genes.

1. 4-(cytidine 5-diphospho)-2-C-methyl-D-erythritol kinase (CDPMEK), EC 2.7.1.148
   4-(cytidine 5-diphospho)-2-C-methyl-D-erythritol + ATP => 2-phospho-4-(cytidine 5-diphospho)-2-C-methyl-D-erythritol + ADP + H+  (cytosol)
   Genes: g.405.peg.1064
   MetaNetX MNXR1102

2. 1-deoxy-D-xylulose reductoisomerase (DXPRIi), EC 1.1.1.267
   1-deoxy-D-xylulose 5-phosphate + H+ + NADPH => 2-C-methyl-D-erythritol 4-phosphate + NADP+  (cytosol)

3. geranylgeranyltranstransferase (GGTT), EC 2.5.1.81
   2-trans,6-trans,10-trans-geranylgeranyl diphosphate(3-) + Isopentenyl diphosphate => all-trans-Pentaprenyl diphosphate + Diphosphate  (cytosol)
   Genes: g.405.peg.984 or g.405.peg.1795
   MetaNetX MNXR71442

4. trans-pentaprenyltranstransferase (PPTT), EC 2.5.1.90
   Isopentenyl diphosphate + all-trans-Pentaprenyl diphosphate => all-trans-Hexaprenyl diphosphate + Diphosphate  (cytosol)
   Genes: g.405.peg.984 or g.405.peg.1795
   MetaNetX MNXR74519

5. trans-hexaprenyltranstransferase (HEXTT), EC 2.5.1.30
   all-trans-Hexaprenyl diphosphate + Isopentenyl diphosphate => all-trans-Heptaprenyl diphosphate + Diphosphate  (cytosol)
   Genes: g.405.peg.984 or (unknown gene and g.405.peg.1795)
   MetaNetX MNXR69238

6. all-trans-Heptaprenyltransferase (HETT), EC 2.5.1.90
   all-trans-Heptaprenyl diphosphate + Isopentenyl diphosphate => all-trans-Octaprenyl diphosphate + Diphosphate  (cytosol)
   Genes: g.405.peg.984
   MetaNetX MNXR74518

7. Hexaprenyl-pyrophosphate-synthase (IPFPHS), EC 2.5.1.83
   Farnesyl diphosphate + 3 Isopentenyl diphosphate => all-trans-Hexaprenyl diphosphate + 3 Diphosphate  (cytosol)
   MetaNetX MNXR57406

Genes: g.405.peg.1064, g.405.peg.984, g.405.peg.1795